Adenine and Adenosine Salvage III (PW549093)

Organism: Acinetobacter johnsonii SH046
Category: Metabolic
Propagated by homology from PW002072

Summary:
Adenosine is first incorporated into the cytosol through either a nupG or a nupC transporter. Once in the cytosol, adenosine is degraded into adenine by reacting with a water and a adenosine nucleosidase, releasing a D-ribofuranose and a adenine. The adenine then reacts with a PRPP through a adenine phosphoribosyltransferase resulting in the release of a pyrophosphate and an AMP . The AMP in turn reacts with a water molecule through a AMP nucleosidase resulting in the release of a D-ribofuranose 5-phosphate and a adenine.

Proteins:
riboflavin synthase; Adenine phosphoribosyltransferase

Genes in the diagram:
HMPREF0016_00014, HMPREF0016_00522, ribE, HMPREF0016_00577, HMPREF0016_00473

Compounds and other labels in the diagram:
Adenine; Adenosine; Adenosine monophosphate; D-Ribose 5-phosphate; Hydrogen Ion; Magnesium; Phosphoribosyl pyrophosphate; Protein; Pyrophosphate; Water; β-D-ribofuranose

Reactions among these elements:
1. Adenosine monophosphate + Pyrophosphate <=> Adenine + Phosphoribosyl pyrophosphate; catalyst: Adenine phosphoribosyltransferase, adenine phosphoribosyltransferase
2. Adenosine + Water => β-D-ribofuranose + Adenine; catalyst: riboflavin synthase